Organism: Leptospira alexanderi serovar Manhao 3 str. L 60. Proteins placed by automatic annotation (unreviewed entries).

Sub-pathway: glycine from L-serine
Step 1 of 1: glycine hydroxymethyltransferase (EC 2.1.2.1). Genes: glyA (LEP1GSC062_0758, V6IFW6)
  (6R)-5,10-methylene-5,6,7,8-tetrahydrofolate + glycine + H2O = (6S)-5,6,7,8-tetrahydrofolate + L-serine [RHEA:15481]

Pathway: glycine biosynthesis (amino-acid biosynthesis) in Leptospira alexanderi serovar Manhao 3 str. L 60.
